Pask
Organism: Mus musculus (translated from human by orthology)
Modification: phosphorylation
Evidence: text mining, prediction, high-throughput screens or automatic expansion of pathway diagrams; not curated as such by hand; the effect may be indirect
Protein name: PAS domain-containing serine/threonine-protein kinase

Proteins and sites reported downstream:
- Gys1: Ser641 [Sparser; PMID 29541418]